Butanoate metabolism in Henningerozyma blattae
Subsystem of ecModel (Yeast-Species-GEMs, ec_Tetrapisispora_blattae_GEM), a genome-scale metabolic model of Henningerozyma blattae. It holds 15 reactions and 6 genes.

1. 2-aceto-2-hydroxybutanoate synthase (arm) (arm_r_0016)
   2-oxobutanoate + H+ + pyruvate → pmet_r_0016  (mitochondrion)
   Genes: (ILV6 [I2H3M6_TETBL] and ILV2 [I2H8U8_TETBL]) or ILV2 [I2H8U8_TETBL]

2. 2-aceto-2-hydroxybutanoate synthase (No1) (r_0016No1)
   pmet_r_0016 [mitochondrion] + 1.7253e-05 prot_I2H3M6 [cytoplasm] + 1.7253e-05 prot_I2H8U8 [cytoplasm] → (S)-2-acetyl-2-hydroxybutanoate [mitochondrion] + carbon dioxide [mitochondrion]
   Genes: ILV6 [I2H3M6_TETBL] and ILV2 [I2H8U8_TETBL]

3. 2-aceto-2-hydroxybutanoate synthase (No2) (r_0016No2)
   pmet_r_0016 [mitochondrion] + 1.7253e-05 prot_I2H8U8 [cytoplasm] → (S)-2-acetyl-2-hydroxybutanoate [mitochondrion] + carbon dioxide [mitochondrion]
   Genes: ILV2 [I2H8U8_TETBL]

4. acetolactate synthase (arm) (arm_r_0097)
   H+ + 2 pyruvate → pmet_r_0097  (mitochondrion)
   Genes: (ILV6 [I2H3M6_TETBL] and ILV2 [I2H8U8_TETBL]) or ILV2 [I2H8U8_TETBL]

5. acetolactate synthase (No1) (r_0097No1)
   3.4507e-05 prot_I2H3M6 [cytoplasm] + 3.4507e-05 prot_I2H8U8 [cytoplasm] + pmet_r_0097 [mitochondrion] → 2-acetyllactic acid [mitochondrion] + carbon dioxide [mitochondrion]
   Genes: ILV6 [I2H3M6_TETBL] and ILV2 [I2H8U8_TETBL]

6. acetolactate synthase (No2) (r_0097No2)
   3.4507e-05 prot_I2H8U8 [cytoplasm] + pmet_r_0097 [mitochondrion] → 2-acetyllactic acid [mitochondrion] + carbon dioxide [mitochondrion]
   Genes: ILV2 [I2H8U8_TETBL]

7. succinate-semialdehyde dehydrogenase (NADP) (No1) (r_1023No1)
   H2O + NADP(+) + succinic semialdehyde + 1.5783e-06 prot_I2H5F0 → 2 H+ + NADPH + succinate  (cytoplasm)
   Genes: UGA2 [I2H5F0_TETBL]

8. (R,R)-butanediol dehydrogenase (r_0003), EC 1.1.1.4
   (R,R)-2,3-butanediol + NAD → (R)-acetoin + H+ + NADH  (cytoplasm)
   Genes: BDH1 [YAL060W]

9. (R,R)-butanediol dehydrogenase (reversible) (r_0003_REV), EC 1.1.1.4
   (R)-acetoin + H+ + NADH → (R,R)-2,3-butanediol + NAD  (cytoplasm)
   Genes: BDH1 [YAL060W]

10. acetyl-CoA C-acetyltransferase (r_0103), EC 2.3.1.9
   2 acetyl-CoA → acetoacetyl-CoA + coenzyme A  (cytoplasm)
   Genes: ERG10 [I2GV12_TETBL]

11. acetyl-CoA C-acetyltransferase (reversible) (r_0103_REV), EC 2.3.1.9
   acetoacetyl-CoA + coenzyme A → 2 acetyl-CoA  (cytoplasm)
   Genes: ERG10 [I2GV12_TETBL]

12. hydroxymethylglutaryl CoA synthase (No1) (r_0559No1)
   acetoacetyl-CoA + acetyl-CoA + H2O + 0.0041646 prot_I2H7E2 → 3-hydroxy-3-methylglutaryl-CoA + coenzyme A + H+  (cytoplasm)
   Genes: ERG13 [I2H7E2_TETBL]

13. acetyl-CoA C-acetyltransferase (r_0104), EC 2.3.1.9
   2 acetyl-CoA → acetoacetyl-CoA + coenzyme A  (mitochondrion)
   Genes: ERG10 [I2GV12_TETBL]

14. acetyl-CoA C-acetyltransferase (reversible) (r_0104_REV), EC 2.3.1.9
   acetoacetyl-CoA + coenzyme A → 2 acetyl-CoA  (mitochondrion)
   Genes: ERG10 [I2GV12_TETBL]

15. hydroxymethylglutaryl CoA synthase (No1) (r_0560No1)
   acetoacetyl-CoA [mitochondrion] + acetyl-CoA [mitochondrion] + H2O [mitochondrion] + 0.0041646 prot_I2H7E2 [cytoplasm] → 3-hydroxy-3-methylglutaryl-CoA [mitochondrion] + coenzyme A [mitochondrion] + H+ [mitochondrion]
   Genes: ERG13 [I2H7E2_TETBL]

Genes: BDH1, ERG10, ILV6, ILV2, ERG13, UGA2